Isopentenyl diphosphate biosynthesis via mevalonate pathway in Botrytis tulipae

Class: Isoprenoid biosynthesis. Proteins placed by automatic annotation (unreviewed entries).

Sub-pathway: isopentenyl diphosphate from (R)-mevalonate
Step 1 of 3: mevalonate kinase (EC 2.7.1.36). Genes: BTUL_0029g00230 (A0A4Z1F0U5)
  (R)-mevalonate + ATP = (R)-5-phosphomevalonate + ADP + H(+) [RHEA:17065]
Step 2 of 3: phosphomevalonate kinase (EC 2.7.4.2). Genes: BTUL_0107g00280 (A0A4Z1EMH6)
  (R)-5-phosphomevalonate + ATP = (R)-5-diphosphomevalonate + ADP [RHEA:16341]
Step 3 of 3: diphosphomevalonate decarboxylase (EC 4.1.1.33). Genes: BTUL_0086g00080 (A0A4Z1EJ48)
  (R)-5-diphosphomevalonate + ATP = isopentenyl diphosphate + ADP + CO2 + phosphate [RHEA:23732]
